Organism: Pedobacter westerhofensis. Proteins placed by automatic annotation (unreviewed entries).

Member: starch synthase (EC 2.4.1.21). Genes: glgA (SAMN06265348_107139, A0A521E740)
  [(1->4)-alpha-D-glucosyl](n) + ADP-alpha-D-glucose = [(1->4)-alpha-D-glucosyl](n+1) + ADP + H(+) [RHEA:18189]
Other members. Genes: glgB (SAMN06265348_10273, A0A521B7Z2), glgB (SAMN06265348_11529, A0A521FNW4)

Pathway: glycogen biosynthesis (glycan biosynthesis) in Pedobacter westerhofensis.
